Fructose and mannose metabolism - Desmodus rotundus (common vampire bat)
KEGG pathway dro00051
Organism: Desmodus rotundus (common vampire bat) (Eukaryotes > Animals > Mammals > Chiroptera)
Genes are placed on KEGG's reference pathway by orthology. The organism may not use every step.
Class: Metabolism > Carbohydrate metabolism

[GDP-Man biosynthesis, Man => GDP-Man (module M01015, complete in this genome)]
1) D-Mannose => D-Mannose 6-phosphate. ATP + D-Mannose <=> ADP + D-Mannose 6-phosphate (R01326, EC 2.7.1.1). Catalysed by hexokinase: HK2 (112302963), HK1 (112305499), HKDC1 (112305506), HK3 (112320357).
2) D-Mannose 6-phosphate <=> D-Mannose 1-phosphate (R01818, EC 5.4.2.8). Catalysed by phosphomannomutase: PMM2 (112298389), PMM1 (112321801).
3) D-Mannose 1-phosphate => GDP-mannose. GTP + D-Mannose 1-phosphate <=> Diphosphate + GDP-mannose (R00885, EC 2.7.7.13). Catalysed by mannose-1-phosphate guanylyltransferase: GMPPA (112307921), GMPPB (112309565).

[GDP-L-Fuc biosynthesis, GDP-Man => GDP-L-Fuc (module M01016, complete in this genome)]
1) GDP-mannose => GDP-4-dehydro-6-deoxy-D-mannose. GDP-mannose <=> GDP-4-dehydro-6-deoxy-D-mannose + H2O (R00888, EC 4.2.1.47). Catalysed by GDPmannose 4,6-dehydratase: GMDS (112297558).
2) GDP-4-dehydro-6-deoxy-D-mannose => GDP-L-fucose. GDP-L-fucose + NADP+ <=> GDP-4-dehydro-6-deoxy-D-mannose + NADPH + H+ (R05692, EC 1.1.1.271). Catalysed by GDP-L-fucose synthase: GFUS (112315690).

[Further reactions]
- D-Fructose 6-phosphate <=> D-Mannose 6-phosphate. D-Mannose 6-phosphate <=> D-Fructose 6-phosphate (R00772, EC 5.3.1.8). Catalysed by mannose-6-phosphate isomerase: MPI (112301879).
- D-Fructose => D-Fructose 6-phosphate. ATP + D-Fructose <=> ADP + D-Fructose 6-phosphate (R00760, EC 2.7.1.1). Catalysed by hexokinase: HK2, HK1, HKDC1, HK3.
- D-Fructose 6-phosphate => D-Fructose 1,6-bisphosphate. ATP + D-Fructose 6-phosphate <=> ADP + D-Fructose 1,6-bisphosphate (R00756, EC 2.7.1.11). Catalysed by 6-phosphofructokinase 1: PFKL (112304363), PFKM (112318282), PFKP (112323052).
- D-Fructose 1,6-bisphosphate => D-Fructose 6-phosphate. D-Fructose 1,6-bisphosphate + H2O <=> D-Fructose 6-phosphate + Orthophosphate (R00762, EC 3.1.3.11). Catalysed by fructose-1,6-bisphosphatase I: FBP1 (112302847), FBP2 (112302864).
- D-Fructose 1,6-bisphosphate <=> D-Glyceraldehyde 3-phosphate. D-Fructose 1,6-bisphosphate <=> Glycerone phosphate + D-Glyceraldehyde 3-phosphate (R01068, EC 4.1.2.13). Catalysed by fructose-bisphosphate aldolase, class I: ALDOB (112304425), ALDOA (112304774), ALDOC (112308512).
- D-Glyceraldehyde 3-phosphate <=> Glycerone phosphate (R01015, EC 5.3.1.1). Catalysed by triosephosphate isomerase (TIM): TPI1 (112321840).
- beta-D-Fructose 2,6-bisphosphate => D-Fructose 6-phosphate. beta-D-Fructose 2,6-bisphosphate + H2O <=> D-Fructose 6-phosphate + Orthophosphate (R00763, EC 3.1.3.46). Catalysed by 6-phosphofructo-2-kinase / fructose-2,6-biphosphatase 3: PFKFB3 (112322714); fructose-2,6-bisphosphatase: TIGAR (112312914); 6-phosphofructo-2-kinase / fructose-2,6-biphosphatase 1: PFKFB1 (112308189); 6-phosphofructo-2-kinase / fructose-2,6-biphosphatase 2: PFKFB2 (112318296); 6-phosphofructo-2-kinase / fructose-2,6-biphosphatase 4: PFKFB4 (112309873).
- D-Fructose => D-Fructose 1-phosphate. ATP + D-Fructose <=> ADP + D-Fructose 1-phosphate (R00866, EC 2.7.1.3). Catalysed by ketohexokinase: KHK (112297774).
- D-Fructose 1-phosphate <=> Glycerone phosphate + D-Glyceraldehyde (R02568, EC 4.1.2.13). Catalysed by fructose-bisphosphate aldolase, class I: ALDOB, ALDOA, ALDOC.
- D-Glyceraldehyde => D-Glyceraldehyde 3-phosphate. ATP + D-Glyceraldehyde <=> ADP + D-Glyceraldehyde 3-phosphate (R01059, EC 2.7.1.28). Catalysed by triose/dihydroxyacetone kinase / FAD-AMP lyase (cyclizing): TKFC (112317204).
- beta-D-Fructose 2,6-bisphosphate => beta-D-Fructose 6-phosphate. beta-D-Fructose 2,6-bisphosphate + H2O <=> beta-D-Fructose 6-phosphate + Orthophosphate (R02731, EC 3.1.3.46). Catalysed by 6-phosphofructo-2-kinase / fructose-2,6-biphosphatase 3: PFKFB3; fructose-2,6-bisphosphatase: TIGAR.
- D-Sorbitol <=> D-Fructose. D-Sorbitol + NAD+ <=> D-Fructose + NADH + H+ (R00875, EC 1.1.1.14). Catalysed by L-iditol 2-dehydrogenase: SORD (112311829).
- D-Sorbitol <=> alpha-D-Glucose. D-Sorbitol + NADP+ <=> alpha-D-Glucose + NADPH + H+ (R01787, EC 1.1.1.21). Catalysed by aldehyde reductase: 112297391, AKR1B1 (112299891).
- L-Fucose => L-Fucose 1-phosphate. ATP + L-Fucose <=> ADP + L-Fucose 1-phosphate (R03161, EC 2.7.1.52). Catalysed by fucokinase: FCSK (112300761).
- L-Fucose 1-phosphate <=> GDP-L-fucose. GTP + L-Fucose 1-phosphate <=> Diphosphate + GDP-L-fucose (R01951, EC 2.7.7.30). Catalysed by fucose-1-phosphate guanylyltransferase: FPGT (112309269).
- L-Fucose => L-Fucono-1,5-lactone. L-Fucose + NAD+ <=> L-Fucono-1,5-lactone + NADH + H+ (R08926, EC 1.1.1.122). Catalysed by D-threo-aldose 1-dehydrogenase: HSD17B14 (112310183).
- L-Fuconate => 2-Dehydro-3-deoxy-L-fuconate. L-Fuconate <=> 2-Dehydro-3-deoxy-L-fuconate + H2O (R03688, EC 4.2.1.68). Catalysed by L-fuconate dehydratase: ENOSF1 (112322590).

[Compounds on the reference map, across all species]
D-Fructose 6-phosphate; D-Fructose; GDP-mannose; Glycerone phosphate; D-Glyceraldehyde 3-phosphate; D-Mannose; (S)-Lactate; L-Sorbose; alpha-D-Glucose; D-Mannose 6-phosphate; GDP-L-fucose; D-Fructose 1,6-bisphosphate; Mannitol; (S)-Lactaldehyde; Mannan; L-Rhamnose; D-Glyceraldehyde; D-Mannose 1-phosphate; D-Mannitol 1-phosphate; beta-D-Fructose 2,6-bisphosphate; D-Sorbitol; L-Rhamnulose; GDP-D-mannuronate; L-Fucose; D-Fructose 1-phosphate; Sorbitol 6-phosphate; L-Fuculose 1-phosphate; L-Rhamnulose 1-phosphate; GDP-4-dehydro-6-deoxy-D-mannose; Fructan; D-Allose; L-Fuconate; L-Fuculose; (Alginate)n; L-Rhamnonate; L-Rhamnofuranose; 1,4-beta-D-Mannan; Sorbose 1-phosphate; D-Allose 6-phosphate; GDP-6-deoxy-D-talose; L-Fucose 1-phosphate; L-Rhamnono-1,4-lactone; GDP-6-deoxy-D-mannose; beta-D-Fructose 2-phosphate; 2-Dehydro-3-deoxy-L-fuconate; 2-Dehydro-3-deoxy-L-rhamnonate; (beta-D-Mannuronate)n; Oligouronide with 4-deoxy-alpha-L-erythro-hex-4-enopyranuronosyl group; ADP-mannose; 2-(alpha-D-Mannosyl)-3-phosphoglycerate; 2-O-(alpha-D-Mannosyl)-D-glycerate; L-Fucono-1,5-lactone; D-Allulose 6-phosphate; 2,4-Diketo-3-deoxy-L-fuconate; beta-L-Fucopyranose

[Modules complete in this genome]
- GDP-L-Fuc biosynthesis, GDP-Man => GDP-L-Fuc (M01016)
- GDP-Man biosynthesis, Man => GDP-Man (M01015)
- GDP-Man biosynthesis, Fru-6P => GDP-Man (M01000)

[Related pathways]
- Glycolysis / Gluconeogenesis; Galactose metabolism; Ascorbate and aldarate metabolism; N-Glycan biosynthesis; Amino sugar and nucleotide sugar metabolism; Pyruvate metabolism
